AGORA2 Streptococcus pyogenes MGAS9429: Transport, extracellular
Organism: Streptococcus pyogenes MGAS9429
143 reactions and 78 genes.

1. 2-Demethylmenaquinone 8 uptake via ABC transporter (2DMMQ8abc)
   2-Demethylmenaquinone 8 [extracellular space] + ATP [cytosol] + H2O [cytosol] => 2-Demethylmenaquinone 8 [cytosol] + ADP [cytosol] + H+ [cytosol] + phosphate [cytosol]

2. L-Dopa transport in via proton symport (34DHPHEt2)
   L-dopa [extracellular space] + H+ [extracellular space] => L-dopa [cytosol] + H+ [cytosol]

3. 3-Methyl-2-oxopentanoate transport via proton symport reversible (3MOPt2r)
   3-methyl-2-oxopentanoate [extracellular space] + H+ [extracellular space] <=> 3-methyl-2-oxopentanoate [cytosol] + H+ [cytosol]

4. L-Dopa transport in via proton symport (5HTRPt2)
   5-hydroxy-L-tryptophan [extracellular space] + H+ [extracellular space] => 5-hydroxy-L-tryptophan [cytosol] + H+ [cytosol]

5. Acetoacetate Transport via Proton Symport (ACACt2)
   Acetoacetate [extracellular space] + H+ [extracellular space] <=> Acetoacetate [cytosol] + H+ [cytosol]
   Genes: g.1107.peg.13

6. Acetaldehyde Reversible Transport (ACALDt)
   Acetaldehyde [extracellular space] <=> Acetaldehyde [cytosol]

7. N-acetylglucosamine transport via proton symport irreversible (ACGAMt2)
   N-acetyl-D-glucosamine [extracellular space] + H+ [extracellular space] => N-acetyl-D-glucosamine [cytosol] + H+ [cytosol]

8. N-Acetyl-D-glucosamine transport via PEP:Pyr PTS (ACGApts), EC 2.7.1.69
   N-acetyl-D-glucosamine [extracellular space] + Phosphoenolpyruvate [cytosol] => N-acetyl-D-glucosamine 6-phosphate(2-) [cytosol] + Pyruvate [cytosol]
   Genes: g.1107.peg.303 and unknown genes

9. N-acetylneuraminic acid uptake via ABC transporter (ACNAMabc)
   N-acetylneuraminate [extracellular space] + ATP [cytosol] + H2O [cytosol] => N-acetylneuraminate [cytosol] + ADP [cytosol] + H+ [cytosol] + phosphate [cytosol]

10. acetate transporter (ACtr)
   Acetate [extracellular space] <=> Acetate [cytosol]

11. Adenosine Transport Cnt3 (ADNCNT3tc)
   Adenosine [extracellular space] + H+ [extracellular space] <=> Adenosine [cytosol] + H+ [cytosol]
   Genes: g.1107.peg.533

12. L-alanyl-L-aspartate transport via ABC system (ALAASPabc)
   L-alanyl-L-aspartate [extracellular space] + ATP [cytosol] + H2O [cytosol] => ADP [cytosol] + L-alanyl-L-aspartate [cytosol] + H+ [cytosol] + phosphate [cytosol]
   Genes: g.1107.peg.1816 or g.1107.peg.1833 or g.1107.peg.1715 or g.1107.peg.51 or g.1107.peg.1584

13. L-alanyl-L-glutamine transport via ABC system (ALAGLNabc)
   L-alanyl-L-glutamine [extracellular space] + ATP [cytosol] + H2O [cytosol] => ADP [cytosol] + L-alanyl-L-glutamine [cytosol] + H+ [cytosol] + phosphate [cytosol]
   Genes: g.1107.peg.1816 or g.1107.peg.1833 or g.1107.peg.1715 or g.1107.peg.51 or g.1107.peg.1584

14. L-alanyl-L-glutamate transport via ABC system (ALAGLUabc)
   L-alanyl-L-glutamate [extracellular space] + ATP [cytosol] + H2O [cytosol] => ADP [cytosol] + L-alanyl-L-glutamate [cytosol] + H+ [cytosol] + phosphate [cytosol]
   Genes: g.1107.peg.1816 or g.1107.peg.1833 or g.1107.peg.1715 or g.1107.peg.51 or g.1107.peg.1584

15. L-alanylglycine transport via ABC system (ALAGLYabc)
   L-alanylglycine [extracellular space] + ATP [cytosol] + H2O [cytosol] => ADP [cytosol] + L-alanylglycine [cytosol] + H+ [cytosol] + phosphate [cytosol]
   Genes: g.1107.peg.1816 or g.1107.peg.1833 or g.1107.peg.1715 or g.1107.peg.51 or g.1107.peg.1584

16. L-alanyl-L-histidine transport via ABC system (ALAHISabc)
   L-alanyl-L-histidine [extracellular space] + ATP [cytosol] + H2O [cytosol] => ADP [cytosol] + L-alanyl-L-histidine [cytosol] + H+ [cytosol] + phosphate [cytosol]
   Genes: g.1107.peg.1816 or g.1107.peg.1833 or g.1107.peg.1715 or g.1107.peg.51 or g.1107.peg.1584

17. L-alanyl-L-leucine transport via ABC system (ALALEUabc)
   L-alanyl-L-leucine [extracellular space] + ATP [cytosol] + H2O [cytosol] => ADP [cytosol] + L-alanyl-L-leucine [cytosol] + H+ [cytosol] + phosphate [cytosol]
   Genes: g.1107.peg.1816 or g.1107.peg.1833 or g.1107.peg.1715 or g.1107.peg.51 or g.1107.peg.1584

18. L-alanyl-L-threonine transport via ABC system (ALATHRabc)
   L-alanyl-L-threonine [extracellular space] + ATP [cytosol] + H2O [cytosol] => ADP [cytosol] + L-alanyl-L-threonine [cytosol] + H+ [cytosol] + phosphate [cytosol]
   Genes: g.1107.peg.1816 or g.1107.peg.1833 or g.1107.peg.1715 or g.1107.peg.51 or g.1107.peg.1584

19. arbutin transport via PEP:Pyr PTS (ARBTpts)
   Arbutin [extracellular space] + Phosphoenolpyruvate [cytosol] => Arbutin 6-phosphate [cytosol] + Pyruvate [cytosol]
   Genes: g.1107.peg.1014 and unknown gene and g.1107.peg.1014 and g.1107.peg.303 and g.1107.peg.1014

20. L-arabinose transport via ABC system (ARBabc), EC 3.6.3.17
   L-arabinose [extracellular space] + ATP [cytosol] + H2O [cytosol] => ADP [cytosol] + L-arabinose [cytosol] + H+ [cytosol] + phosphate [cytosol]
   Genes: (g.1107.peg.458 and g.1107.peg.475 and g.1107.peg.715) or g.1107.peg.407

21. L arginine transport in via proton symport (ARGt2)
   L-arginine [extracellular space] + H+ [extracellular space] => L-arginine [cytosol] + H+ [cytosol]

22. Y+Lat2 Utilized Transport (r1667)
   L-arginine [extracellular space] + Ornithine [cytosol] <=> L-arginine [cytosol] + Ornithine [extracellular space]
   Genes: g.1107.peg.164

23. arsenobetaine transport in via ABC system (ARSENBabc)
   Arsenobetaine [extracellular space] + ATP [cytosol] + H2O [cytosol] => ADP [cytosol] + Arsenobetaine [cytosol] + H+ [cytosol] + phosphate [cytosol]
   Genes: g.1107.peg.897 and g.1107.peg.339 and g.1107.peg.339

24. Transport of (R)-3-hydroxybutanoate [extraorganism-cytosol](passive) (BHBtp)
   (R)-3-hydroxybutyrate [extracellular space] <=> (R)-3-hydroxybutyrate [cytosol]
   Genes: g.1107.peg.444 or g.1107.peg.557

25. Biotin transport via ABC system (BTNabc)
   ATP [cytosol] + Biotin [extracellular space] + H2O [cytosol] => ADP [cytosol] + Biotin [cytosol] + H+ [cytosol] + phosphate [cytosol]
   Genes: g.1107.peg.83

26. Butyrate transport via proton symport (BUTt2)
   Butyrate [extracellular space] + H+ [extracellular space] => Butyrate [cytosol] + H+ [cytosol]
   Genes: g.1107.peg.13

27. Calcium transport via proton antiport, irreversible (CAt4i)
   calcium(2+) [extracellular space] + H+ [cytosol] => calcium(2+) [cytosol] + H+ [extracellular space]

28. cadmium transport out via ABC system (CD2abc1), EC 3.6.3.3, 3.6.3.46
   ATP [cytosol] + Cadmium [cytosol] + H2O [cytosol] => ADP [cytosol] + Cadmium [extracellular space] + H+ [cytosol] + phosphate [cytosol]
   Genes: g.1107.peg.995

29. cadmium transport out via antiport, reversible (CD2t6r)
   Cadmium [cytosol] + H+ [extracellular space] + potassium [extracellular space] <=> Cadmium [extracellular space] + H+ [cytosol] + potassium [cytosol]
   Genes: g.1107.peg.1171

30. potassium transport via uniport reversible (facilitated diffusion) (Kt1r)
   potassium [extracellular space] <=> potassium [cytosol]

31. potassium proton antiporter irreversible (Kt3)
   H+ [extracellular space] + potassium [cytosol] => H+ [cytosol] + potassium [extracellular space]
   Genes: g.1107.peg.1331 or g.1107.peg.1447

32. Zinc transport out via antiport (ZN2t4)
   H+ [extracellular space] + potassium [extracellular space] + Zinc [cytosol] <=> H+ [cytosol] + potassium [cytosol] + Zinc [extracellular space]
   Genes: g.1107.peg.1171

33. zinc transport via ABC system (ZNabc), EC 3.6.3.5
   ATP [cytosol] + H2O [cytosol] + Zinc [extracellular space] => ADP [cytosol] + H+ [cytosol] + phosphate [cytosol] + Zinc [cytosol]
   Genes: g.1107.peg.1034 and g.1107.peg.1659 and unknown gene

34. cellobiose transport via PEPPyr PTS (CELBpts)
   cellobiose [extracellular space] + Phosphoenolpyruvate [cytosol] => 6-Phospho-beta-D-glucosyl-(1,4)-D-glucose [cytosol] + Pyruvate [cytosol]
   Genes: ((g.1107.peg.304 or g.1107.peg.226) and (g.1107.peg.504 or g.1107.peg.691)) or (g.1107.peg.572 or g.1107.peg.778)

35. L-cysteinylglycine transport via ABC system (CGLYabc)
   ATP [cytosol] + L-cysteinylglycine [extracellular space] + H2O [cytosol] => ADP [cytosol] + L-cysteinylglycine [cytosol] + H+ [cytosol] + phosphate [cytosol]
   Genes: g.1107.peg.1816 or g.1107.peg.1833 or g.1107.peg.1715 or g.1107.peg.51 or g.1107.peg.1584

36. CO2 Transporter via Diffusion (CO2t)
   CO2 [extracellular space] <=> CO2 [cytosol]

37. cobalt transport in/out via permease (no H+) (COBALTt5)
   Co2+ [cytosol] <=> Co2+ [extracellular space]
   Genes: g.1107.peg.31

38. cytosine transport in via proton symport (CSNt2)
   cytosine [extracellular space] + H+ [extracellular space] => cytosine [cytosol] + H+ [cytosol]

39. Crotono-betaine ABC transport (CTBTabc)
   ATP [cytosol] + crotonobetaine [extracellular space] + H2O [cytosol] => ADP [cytosol] + crotonobetaine [cytosol] + H+ [cytosol] + phosphate [cytosol]
   Genes: g.1107.peg.339 and g.1107.peg.339 and g.1107.peg.897

40. L-cysteine transport via ABC system (CYSabc), EC 3.6.3.21
   ATP [cytosol] + L-cysteine [extracellular space] + H2O [cytosol] => ADP [cytosol] + L-cysteine [cytosol] + H+ [cytosol] + phosphate [cytosol]
   Genes: g.1107.peg.1535

41. Cytidine Transport in via Proton Symport, Reversible (CYTDt2r)
   Cytidine [extracellular space] + H+ [extracellular space] <=> Cytidine [cytosol] + H+ [cytosol]
   Genes: g.1107.peg.533

42. diacetyl transport out via proton antiport (DACTt3)
   Diacetyl [cytosol] + H+ [extracellular space] => Diacetyl [extracellular space] + H+ [cytosol]

43. deoxyadenosine transport in via proton symport reversible (DADNt2r)
   2-deoxyadenosine [extracellular space] + H+ [extracellular space] <=> 2-deoxyadenosine [cytosol] + H+ [cytosol]
   Genes: g.1107.peg.533 and unknown gene

44. M-diaminopimelic acid ABC transport (DAPabc)
   meso-2,6-Diaminoheptanedioate [extracellular space] + ATP [cytosol] + H2O [cytosol] => meso-2,6-Diaminoheptanedioate [cytosol] + ADP [cytosol] + H+ [cytosol] + phosphate [cytosol]

45. deoxycytidine transport in via proton symport reversible (DCYTt2r)
   Deoxycytidine [extracellular space] + H+ [extracellular space] <=> Deoxycytidine [cytosol] + H+ [cytosol]
   Genes: g.1107.peg.533

46. Gemcitabine (2,2-difluorodeoxycytidine) Purine nucleoside ABC transporter (DFDCYTDabc)
   ATP [cytosol] + Gemcitabine [extracellular space] + H2O [cytosol] => ADP [cytosol] + Gemcitabine [cytosol] + H+ [cytosol] + phosphate [cytosol]
   Genes: 370551.4.1059_25.peg or 370551.4.1060_24.peg or 370551.4.1061_23.peg or 370551.4.1062_22.peg

47. 2,2-Difluorodeoxyuridine export (DFDURIte)
   2,2-Difluorodeoxyuridine [cytosol] => 2,2-Difluorodeoxyuridine [extracellular space]
   Genes: 370551.4.1059_25.peg or 370551.4.1060_24.peg or 370551.4.1061_23.peg or 370551.4.1062_22.peg

48. deoxyguanosine transport in via proton symport (DGSNt2)
   Deoxyguanosine [extracellular space] + H+ [extracellular space] => Deoxyguanosine [cytosol] + H+ [cytosol]
   Genes: g.1107.peg.533

49. deoxyinosine transport in via proton symport (DINSt2)
   Deoxyinosine [extracellular space] + H+ [extracellular space] => Deoxyinosine [cytosol] + H+ [cytosol]
   Genes: g.1107.peg.533

50. Dopamine transport out via proton symport (DOPAt2)
   Dopamine [cytosol] + H+ [cytosol] => Dopamine [extracellular space] + H+ [extracellular space]

51. deoxyuridine transport in via proton symport (DURIt2)
   Deoxyuridine [extracellular space] + H+ [extracellular space] => Deoxyuridine [cytosol] + H+ [cytosol]
   Genes: g.1107.peg.533

52. D-Lactate Transport via Proton Symport (D_LACt2)
   H+ [extracellular space] + D-lactate [extracellular space] <=> H+ [cytosol] + D-lactate [cytosol]

53. ethanol reversible transport via proton symport (ETOHt2r)
   Ethanol [extracellular space] + H+ [extracellular space] <=> Ethanol [cytosol] + H+ [cytosol]

54. iron (III) transport via ABC system (FE3abc), EC 3.6.3.30
   ATP [cytosol] + Fe3+ [extracellular space] + H2O [cytosol] => ADP [cytosol] + Fe3+ [cytosol] + H+ [cytosol] + phosphate [cytosol]

55. Folate Transport via Proton Symport (FOLt)
   Folate [extracellular space] + H+ [extracellular space] <=> Folate [cytosol] + H+ [cytosol]

56. formate transport via diffusion (FORt)
   Formate [extracellular space] <=> Formate [cytosol]

57. D-fructose transport via PEP:Pyr PTS (FRUpts)
   D-Fructose [extracellular space] + Phosphoenolpyruvate [cytosol] => D-Fructose 1-phosphate [cytosol] + Pyruvate [cytosol]
   Genes: g.1107.peg.1813 and g.1107.peg.1813 and g.1107.peg.303 and unknown gene and g.1107.peg.1813

58. Galactitol transport via PEP:Pyr PTS (GALTpts)
   galactitol [extracellular space] + Phosphoenolpyruvate [cytosol] => Galactitol 1-phosphate [cytosol] + Pyruvate [cytosol]
   Genes: g.1107.peg.303 and unknown genes

59. D-galactose transport via ABC system (GALabc), EC 3.6.3.17
   ATP [cytosol] + D-Galactose [extracellular space] + H2O [cytosol] => ADP [cytosol] + D-Galactose [cytosol] + H+ [cytosol] + phosphate [cytosol]

60. D-glucosamine transport via PEP:Pyr PTS (GAMpts)
   D-Glucosamine [extracellular space] + Phosphoenolpyruvate [cytosol] => D-Glucosamine 6-phosphate [cytosol] + Pyruvate [cytosol]
   Genes: g.1107.peg.303 and unknown gene

61. gbbtn[c] ABC transport (GBBTNabc)
   ATP [cytosol] + gamma-butyrobetaine [extracellular space] + H2O [cytosol] => ADP [cytosol] + gamma-butyrobetaine [cytosol] + H+ [cytosol] + phosphate [cytosol]
   Genes: g.1107.peg.897 and g.1107.peg.339 and g.1107.peg.339

62. D-glucose transport via ABC system (GLCabc), EC 3.6.3.17
   ATP [cytosol] + D-glucose [extracellular space] + H2O [cytosol] => ADP [cytosol] + D-glucose [cytosol] + H+ [cytosol] + phosphate [cytosol]
   Genes: (g.1107.peg.715 and g.1107.peg.475 and g.1107.peg.458) or g.1107.peg.407

63. D-glucose transport via PEP:Pyr PTS (GLCpts)
   D-glucose [extracellular space] + Phosphoenolpyruvate [cytosol] => D-Glucose 6-phosphate [cytosol] + Pyruvate [cytosol]
   Genes: (unknown gene and g.1107.peg.303 and unknown genes or (g.1107.peg.827 and g.1107.peg.827)

64. L-glutamine transport via ABC system (GLNabc), EC 3.6.3.21
   ATP [cytosol] + L-glutamine [extracellular space] + H2O [cytosol] => ADP [cytosol] + L-glutamine [cytosol] + H+ [cytosol] + phosphate [cytosol]
   Genes: g.1107.peg.838 and unknown gene and g.1107.peg.838

65. Glycyl-L-asparagine transport via ABC system (GLYASNabc)
   ATP [cytosol] + Glycyl-L-asparagine [extracellular space] + H2O [cytosol] => ADP [cytosol] + Glycyl-L-asparagine [cytosol] + H+ [cytosol] + phosphate [cytosol]
   Genes: g.1107.peg.1816 or g.1107.peg.1833 or g.1107.peg.1715 or g.1107.peg.51 or g.1107.peg.1584

66. Glycyl-L-aspartate transport via ABC system (GLYASPabc)
   ATP [cytosol] + Glycyl-L-aspartate [extracellular space] + H2O [cytosol] => ADP [cytosol] + Glycyl-L-aspartate [cytosol] + H+ [cytosol] + phosphate [cytosol]
   Genes: g.1107.peg.1816 or g.1107.peg.1833 or g.1107.peg.1715 or g.1107.peg.51 or g.1107.peg.1584

67. Glycine betaine transport via ABC system (GLYBabc)
   ATP [cytosol] + glycine betaine [extracellular space] + H2O [cytosol] => ADP [cytosol] + glycine betaine [cytosol] + H+ [cytosol] + phosphate [cytosol]
   Genes: (g.1107.peg.339 and g.1107.peg.339 and g.1107.peg.897) or g.1107.peg.1359 or g.1107.peg.897

68. glycerol-3-phosphate transport in via proton symport (GLYC3Pt)
   Glycerol 3-phosphate [extracellular space] + H+ [extracellular space] <=> Glycerol 3-phosphate [cytosol] + H+ [cytosol]
   Genes: g.1107.peg.1744

69. Gly-Cys ABC transporter (GLYCYSabc)
   ATP [cytosol] + Gly-Cys [extracellular space] + H2O [cytosol] => ADP [cytosol] + Gly-Cys [cytosol] + H+ [cytosol] + phosphate [cytosol]
   Genes: g.1107.peg.1816 or g.1107.peg.1833 or g.1107.peg.1715 or g.1107.peg.51 or g.1107.peg.1584

70. Glycerol Transport via Channel (GLYCt)
   Glycerol [cytosol] <=> Glycerol [extracellular space]
   Genes: g.1107.peg.210

71. Glycyl-L-glutamine transport via ABC system (GLYGLNabc)
   ATP [cytosol] + Glycyl-L-glutamine [extracellular space] + H2O [cytosol] => ADP [cytosol] + Glycyl-L-glutamine [cytosol] + H+ [cytosol] + phosphate [cytosol]
   Genes: g.1107.peg.1816 or g.1107.peg.1833 or g.1107.peg.1715 or g.1107.peg.51 or g.1107.peg.1584

72. Glycyl-L-glutamate transport via ABC system (GLYGLUabc)
   ATP [cytosol] + Glycyl-L-glutamate [extracellular space] + H2O [cytosol] => ADP [cytosol] + Glycyl-L-glutamate [cytosol] + H+ [cytosol] + phosphate [cytosol]
   Genes: g.1107.peg.1816 or g.1107.peg.1833 or g.1107.peg.1715 or g.1107.peg.51 or g.1107.peg.1584

73. Transport of Glycylleucine by the Apical Pept1 Amino Acid Transporters (GLYLEUPEPT1tc)
   Glycylleucine [extracellular space] + H+ [extracellular space] => Glycylleucine [cytosol] + H+ [cytosol]
   Genes: g.1107.peg.1816 or g.1107.peg.1833 or g.1107.peg.1715 or g.1107.peg.51 or g.1107.peg.1584

74. Glycyl-L-methionine transport via ABC system (GLYMETabc)
   ATP [cytosol] + Glycyl-L-methionine [extracellular space] + H2O [cytosol] => ADP [cytosol] + Glycyl-L-methionine [cytosol] + H+ [cytosol] + phosphate [cytosol]
   Genes: g.1107.peg.1816 or g.1107.peg.1833 or g.1107.peg.1715 or g.1107.peg.51 or g.1107.peg.1584

75. Glycyl-L-phenylalanine transport via ABC system (GLYPHEabc)
   ATP [cytosol] + Glycylphenylalanine [extracellular space] + H2O [cytosol] => ADP [cytosol] + Glycylphenylalanine [cytosol] + H+ [cytosol] + phosphate [cytosol]
   Genes: g.1107.peg.1816 or g.1107.peg.1833 or g.1107.peg.1715 or g.1107.peg.51 or g.1107.peg.1584

76. Glycyl-L-proline transport via ABC system (GLYPROabc)
   ATP [cytosol] + Glycylproline [extracellular space] + H2O [cytosol] => ADP [cytosol] + Glycylproline [cytosol] + H+ [cytosol] + phosphate [cytosol]
   Genes: g.1107.peg.1816 or g.1107.peg.1833 or g.1107.peg.1715 or g.1107.peg.51 or g.1107.peg.1584

77. Glycyl-L-tyrosine transport via ABC system (GLYTYRabc)
   ATP [cytosol] + Glycyl-L-tyrosine [extracellular space] + H2O [cytosol] => ADP [cytosol] + Glycyl-L-tyrosine [cytosol] + H+ [cytosol] + phosphate [cytosol]
   Genes: g.1107.peg.1816 or g.1107.peg.1833 or g.1107.peg.1715 or g.1107.peg.51 or g.1107.peg.1584

78. guanine transport in via proton symport (GUAt2)
   Guanine [extracellular space] + H+ [extracellular space] => Guanine [cytosol] + H+ [cytosol]

79. H2O Transport via Diffusion (H2Ot)
   H2O [extracellular space] <=> H2O [cytosol]

80. Heme transport via ABC system (HEMEti), EC 3.6.3.41
   ATP [cytosol] + H2O [cytosol] + Protoheme [extracellular space] => ADP [cytosol] + H+ [cytosol] + Protoheme [cytosol] + phosphate [cytosol]

81. Mercury (Hg+2) ABC transporter (HG2abc)
   ATP [cytosol] + H2O [cytosol] + Hg2+ [cytosol] => ADP [cytosol] + H+ [cytosol] + Hg2+ [extracellular space] + phosphate [cytosol]
   Genes: g.1107.peg.995

82. L-histidine reversible transport via proton symport (HISt2r)
   H+ [extracellular space] + L-histidine [extracellular space] <=> H+ [cytosol] + L-histidine [cytosol]

83. L-isoleucine reversible transport via proton symport (ILEt2r)
   H+ [extracellular space] + L-isoleucine [extracellular space] <=> H+ [cytosol] + L-isoleucine [cytosol]
   Genes: g.1107.peg.1559

84. Inosine Transport in via Proton Symport, Reversible (INSt2)
   H+ [extracellular space] + Inosine [extracellular space] <=> H+ [cytosol] + Inosine [cytosol]
   Genes: g.1107.peg.533

85. Lactose transport via PEP:Pyr PTS (LACpts), EC 2.8.3.1
   Lactose [extracellular space] + Phosphoenolpyruvate [cytosol] => Lactose 6-phosphate [cytosol] + Pyruvate [cytosol]
   Genes: g.1107.peg.699 or g.1107.peg.578 or g.1107.peg.699

86. L-leucine reversible transport via proton symport (LEUt2r)
   H+ [extracellular space] + L-leucine [extracellular space] <=> H+ [cytosol] + L-leucine [cytosol]
   Genes: g.1107.peg.1559

87. L-lysine reversible transport via proton symport (LYSt2r)
   H+ [extracellular space] + L-lysine [extracellular space] <=> H+ [cytosol] + L-lysine [cytosol]

88. L-Lactate Reversible Transport via Proton Symport (L_LACt2r)
   H+ [extracellular space] + L-lactate [extracellular space] <=> H+ [cytosol] + L-lactate [cytosol]

89. maltohexaose transport via ABC system (MALTHXabc)
   ATP [cytosol] + H2O [cytosol] + Maltohexaose [extracellular space] => ADP [cytosol] + H+ [cytosol] + Maltohexaose [cytosol] + phosphate [cytosol]
   Genes: g.1107.peg.592 or g.1107.peg.848 or g.1107.peg.47

90. Maltotriose transport via ABC system (MALTTRabc), EC 3.6.3
   ATP [cytosol] + H2O [cytosol] + maltotriose [extracellular space] => ADP [cytosol] + H+ [cytosol] + maltotriose [cytosol] + phosphate [cytosol]
   Genes: g.1107.peg.592 and unknown gene and g.1107.peg.47 and g.1107.peg.848

91. maltose transport via ABC system (MALTabc), EC 3.6.3.19
   ATP [cytosol] + H2O [cytosol] + Maltose [extracellular space] => ADP [cytosol] + H+ [cytosol] + Maltose [cytosol] + phosphate [cytosol]
   Genes: (g.1107.peg.715 and g.1107.peg.458 and g.1107.peg.475) or g.1107.peg.407 or (g.1107.peg.592 and g.1107.peg.848 and g.1107.peg.47)

92. maltose transport via PEP:Pyr PTS (MALTpts)
   Maltose [extracellular space] + Phosphoenolpyruvate [cytosol] => Maltose 6-phosphate [cytosol] + Pyruvate [cytosol]
   Genes: g.1107.peg.827 and g.1107.peg.303 and g.1107.peg.827 and unknown gene

93. D-mannose transport via PEP:Pyr PTS (MANpts)
   D-Mannose [extracellular space] + Phosphoenolpyruvate [cytosol] => D-Mannose 6-phosphate [cytosol] + Pyruvate [cytosol]
   Genes: (g.1107.peg.1324 or g.1107.peg.976) or (g.1107.peg.380 and unknown gene and g.1107.peg.303 and g.1107.peg.380 and (g.1107.peg.757 or g.1107.peg.1720))

94. L-methionyl-L-alanine transport via ABC system (METALAabc)
   ATP [cytosol] + H2O [cytosol] + L-methionyl-L-alanine [extracellular space] => ADP [cytosol] + H+ [cytosol] + L-methionyl-L-alanine [cytosol] + phosphate [cytosol]
   Genes: g.1107.peg.1816 or g.1107.peg.1833 or g.1107.peg.1715 or g.1107.peg.51 or g.1107.peg.1584

95. D-methionine transport via ABC system (METDabc)
   ATP [cytosol] + H2O [cytosol] + D-Methionine [extracellular space] => ADP [cytosol] + H+ [cytosol] + D-Methionine [cytosol] + phosphate [cytosol]
   Genes: unknown gene and g.1107.peg.1623 and g.1107.peg.1809

96. L-methionine S-oxide transport via ABC system (METSOX1abc)
   ATP [cytosol] + H2O [cytosol] + L-Methionine Sulfoxide [extracellular space] => ADP [cytosol] + H+ [cytosol] + L-Methionine Sulfoxide [cytosol] + phosphate [cytosol]
   Genes: unknown gene and g.1107.peg.1623 and g.1107.peg.1809

97. L-methionine R-oxide transport via ABC system (METSOX2abc)
   ATP [cytosol] + H2O [cytosol] + L-methionine-R-sulfoxide [extracellular space] => ADP [cytosol] + H+ [cytosol] + L-methionine-R-sulfoxide [cytosol] + phosphate [cytosol]
   Genes: g.1107.peg.1809 and g.1107.peg.1623 and unknown gene

98. L-methionine transport via ABC system (METabc)
   ATP [cytosol] + H2O [cytosol] + L-methionine [extracellular space] => ADP [cytosol] + H+ [cytosol] + L-methionine [cytosol] + phosphate [cytosol]
   Genes: g.1107.peg.1809 and g.1107.peg.1623 and unknown gene

99. Menaquinone Secretion/ Uptake (Menaquinone 8) (MK8t)
   Menaquinone 8 [cytosol] <=> Menaquinone 8 [extracellular space]

100. mannitol transport via PEP:Pyr PTS (MNLpts)
   D-Mannitol [extracellular space] + Phosphoenolpyruvate [cytosol] => D-Mannitol 1-phosphate [cytosol] + Pyruvate [cytosol]
   Genes: unknown genes and g.1107.peg.303

101. manganese transport via ABC system (MNabc), EC 3.6.3.35
   ATP [cytosol] + H2O [cytosol] + Mn2+ [extracellular space] => ADP [cytosol] + H+ [cytosol] + Mn2+ [cytosol] + phosphate [cytosol]
   Genes: g.1107.peg.1755 and g.1107.peg.1548 and g.1107.peg.1352 and unknown gene

102. Transport of Ammonium ion (NH4tb), EC 3.2.1.18
   Ammonium [extracellular space] <=> Ammonium [cytosol]

103. NMN permease (NMNP)
   NMN [extracellular space] => NMN [cytosol]
   Genes: g.1107.peg.427

104. nitrite transport in via proton symport, reversible (NO2t2r)
   H+ [extracellular space] + Nitrite [extracellular space] <=> H+ [cytosol] + Nitrite [cytosol]
   Genes: g.1107.peg.372

105. O2 Transport (Diffusion) (O2t)
   O2 [extracellular space] <=> O2 [cytosol]

106. Octadecanoate transport via proton symport (OCDCAt2)
   H+ [extracellular space] + octadecanoate (n-C18:0) [extracellular space] => H+ [cytosol] + octadecanoate (n-C18:0) [cytosol]

107. Lead (Pb+2) ABC transporter (PBt)
   ATP [cytosol] + H2O [cytosol] + Lead [cytosol] => ADP [cytosol] + H+ [cytosol] + Lead [extracellular space] + phosphate [cytosol]
   Genes: g.1107.peg.995

108. L-phenylalanine reversible transport via proton symport (PHEt2r)
   H+ [extracellular space] + L-phenylalanine [extracellular space] <=> H+ [cytosol] + L-phenylalanine [cytosol]

109. phosphate transport via ABC system (PIabc), EC 3.6.3.27
   ATP [cytosol] + H2O [cytosol] + phosphate [extracellular space] => ADP [cytosol] + H+ [cytosol] + 2 phosphate [cytosol]
   Genes: g.1107.peg.292 and g.1107.peg.137 and (g.1107.peg.437 or g.1107.peg.616) and g.1107.peg.789

110. PIt7ir
   3 Sodium [extracellular space] + phosphate [extracellular space] => 3 Sodium [cytosol] + phosphate [cytosol]
   Genes: g.1107.peg.544

111. Pantothenate transport via ECF transporter (PNTOabc)
   ATP [cytosol] + H2O [cytosol] + (R)-Pantothenate [extracellular space] => ADP [cytosol] + H+ [cytosol] + phosphate [cytosol] + (R)-Pantothenate [cytosol]

112. L-proline transport via ABC system (PROabc)
   ATP [cytosol] + H2O [cytosol] + L-proline [extracellular space] => ADP [cytosol] + H+ [cytosol] + phosphate [cytosol] + L-proline [cytosol]
   Genes: g.1107.peg.1359

113. Putrescine-ABC transport (PTRCabc), EC 3.6.3.31
   ATP [cytosol] + H2O [cytosol] + Putrescine [extracellular space] => ADP [cytosol] + H+ [cytosol] + phosphate [cytosol] + Putrescine [cytosol]
   Genes: unknown gene and g.1107.peg.1145 and unknown gene and g.1107.peg.1325 and unknown genes

114. Pyridoxamine transport via ECF transporter (PYDAMabc)
   ATP [cytosol] + H2O [cytosol] + Pyridoxamine [extracellular space] => ADP [cytosol] + H+ [cytosol] + phosphate [cytosol] + Pyridoxamine [cytosol]

115. Pyridoxine transport via ECF transporter (PYDXNabc)
   ATP [cytosol] + H2O [cytosol] + Pyridoxine [extracellular space] => ADP [cytosol] + H+ [cytosol] + phosphate [cytosol] + Pyridoxine [cytosol]

116. Pyridoxal transport via ECF transporter (PYDXabc)
   ATP [cytosol] + H2O [cytosol] + Pyridoxal [extracellular space] => ADP [cytosol] + H+ [cytosol] + phosphate [cytosol] + Pyridoxal [cytosol]

117. Ubiquinone-8 uptake via ABC transporter (Q8abc)
   ATP [cytosol] + H2O [cytosol] + Ubiquinone-8 [extracellular space] => ADP [cytosol] + H+ [cytosol] + phosphate [cytosol] + Ubiquinone-8 [cytosol]

118. riboflavin transport in via proton symport reversible (RIBFLVt2r)
   H+ [extracellular space] + Riboflavin [extracellular space] <=> H+ [cytosol] + Riboflavin [cytosol]
   Genes: g.1107.peg.1036

119. salicin transport via PEP:Pyr PTS (SALCpts)
   Phosphoenolpyruvate [cytosol] + Salicin [extracellular space] => Pyruvate [cytosol] + Salicin 6-phosphate [cytosol]
   Genes: g.1107.peg.1014 and g.1107.peg.1014 and g.1107.peg.1014 and g.1107.peg.303 and unknown gene

120. D sorbitol transport via PEPPyr PTS (SBTpts)
   Phosphoenolpyruvate [cytosol] + D-glucitol [extracellular space] => Pyruvate [cytosol] + D-Sorbitol 6-phosphate [cytosol]
   Genes: unknown genes and g.1107.peg.303 and unknown gene

121. L-serine reversible transport via proton symport (SERt2r)
   H+ [extracellular space] + L-serine [extracellular space] <=> H+ [cytosol] + L-serine [cytosol]

122. Siroheme transport via ABC system (SHEMEabc)
   ATP [cytosol] + H2O [cytosol] + Siroheme [extracellular space] => ADP [cytosol] + H+ [cytosol] + phosphate [cytosol] + Siroheme [cytosol]

123. sulfate transport in via proton symport (SO4t2)
   H+ [extracellular space] + sulfate [extracellular space] <=> H+ [cytosol] + sulfate [cytosol]

124. spermidine transport via ABC system (SPMDabc), EC 3.6.3.31
   ATP [cytosol] + H2O [cytosol] + Spermidine [extracellular space] => ADP [cytosol] + H+ [cytosol] + phosphate [cytosol] + Spermidine [cytosol]
   Genes: g.1107.peg.1145 and unknown genes and g.1107.peg.1325 and unknown gene

125. Dopamine transport out via proton symport (SRTNt2)
   H+ [cytosol] + Serotonin [cytosol] => H+ [extracellular space] + Serotonin [extracellular space]

126. succinate transport via proton symport (SUCCt2r)
   H+ [extracellular space] + Succinate [extracellular space] <=> H+ [cytosol] + Succinate [cytosol]

127. sucrose transport via PEP:Pyr PTS (SUCpts), EC 2.7.1.69
   Phosphoenolpyruvate [cytosol] + Sucrose [extracellular space] => Pyruvate [cytosol] + Sucrose 6-phosphate [cytosol]
   Genes: g.1107.peg.303 and unknown gene and g.1107.peg.459 and g.1107.peg.459

128. Thymidine Transport in via Proton Symport Reversible (THMDt2r)
   H+ [extracellular space] + Thymidine [extracellular space] <=> H+ [cytosol] + Thymidine [cytosol]
   Genes: g.1107.peg.533

129. Thiamine Transport in via Proton Antiport (THMt3)
   H+ [cytosol] + Thiamin [extracellular space] <=> H+ [extracellular space] + Thiamin [cytosol]

130. L-threonine reversible transport via proton symport (THRt2r)
   H+ [extracellular space] + L-threonine [extracellular space] <=> H+ [cytosol] + L-threonine [cytosol]

131. trehalose transport via PEP:Pyr PTS (TREpts), EC 2.7.1.69
   Phosphoenolpyruvate [cytosol] + Trehalose [extracellular space] => Pyruvate [cytosol] + alpha,alpha-Trehalose 6-phosphate [cytosol]
   Genes: g.1107.peg.379 and g.1107.peg.303 and g.1107.peg.379 and unknown gene

132. L-tryptophan reversible transport via proton symport (TRPt2r)
   H+ [extracellular space] + L-tryptophan [extracellular space] <=> H+ [cytosol] + L-tryptophan [cytosol]

133. Tryptamine transport out via proton symport (TRYPTAt2)
   H+ [cytosol] + Tryptamine [cytosol] => H+ [extracellular space] + Tryptamine [extracellular space]

134. L-tyrosine reversible transport via proton symport (TYRt2r)
   H+ [extracellular space] + L-tyrosine [extracellular space] <=> H+ [cytosol] + L-tyrosine [cytosol]

135. uracil transport in via proton symport (URAt2)
   H+ [extracellular space] + uracil [extracellular space] => H+ [cytosol] + uracil [cytosol]
   Genes: g.1107.peg.1694

136. Uridine Transport in via Proton Symport Reversible (URIt2r)
   H+ [extracellular space] + Uridine [extracellular space] <=> H+ [cytosol] + Uridine [cytosol]
   Genes: g.1107.peg.533

137. L-valine reversible transport via proton symport (VALt2r)
   H+ [extracellular space] + L-valine [extracellular space] <=> H+ [cytosol] + L-valine [cytosol]
   Genes: g.1107.peg.1559

138. xanthine transport in via proton symport (XANt2)
   H+ [extracellular space] + Xanthine [extracellular space] => H+ [cytosol] + Xanthine [cytosol]
   Genes: g.1107.peg.1597

139. Major Facilitator(MFS) TCDB:2.A.1.14.6 (r2137)
   Chloride [extracellular space] <=> Chloride [cytosol]
   Genes: g.1107.peg.636 or g.1107.peg.936 or g.1107.peg.1724

140. Copper transport via ABC system (Cuabc), EC 3.6.3.4
   ATP [cytosol] + Cu2+ [extracellular space] + H2O [cytosol] => ADP [cytosol] + Cu2+ [cytosol] + H+ [cytosol] + phosphate [cytosol]
   Genes: g.1107.peg.995 or g.1107.peg.737

141. Copper export via ATPase (Cut1), EC 3.6.3, 3.6.3.4
   ATP [cytosol] + Cu2+ [cytosol] + H2O [cytosol] => ADP [cytosol] + Cu2+ [extracellular space] + H+ [cytosol] + phosphate [cytosol]
   Genes: g.1107.peg.737 or g.1107.peg.995

142. magnesium transport via ABC system (MG2abc), EC 3.6.3.2
   ATP [cytosol] + H2O [cytosol] + magnesium [extracellular space] => ADP [cytosol] + H+ [cytosol] + magnesium [cytosol] + phosphate [cytosol]

143. magnesium transport in/out via permease (no H+) (MGt5)
   magnesium [cytosol] <=> magnesium [extracellular space]
   Genes: g.1107.peg.31